Pathway: Oxidative phosphorylation - Virgibacillus sp. 6R
KEGG pathway vig00190
Organism: Virgibacillus sp. 6R (Prokaryotes > Bacteria > Bacilli > Virgibacillus)
The steps and any description are KEGG's general ones. This genome's genes are matched to them by orthology.
Class: Metabolism > Energy metabolism

## Reactions
  Succinate + Quinone => Fumarate + Hydroquinone. Quinone + Succinate <=> Hydroquinone + Fumarate (R02164, EC 1.3.5.1). Catalysed by succinate dehydrogenase flavoprotein subunit: BKP57_02255; succinate dehydrogenase iron-sulfur subunit: BKP57_02250; succinate dehydrogenase cytochrome b subunit: BKP57_02260.

## Other genes on the map
  BKP57_03160: FAD-dependent oxidoreductase [K03885; EC 1.6.5.9]
  BKP57_18955: FAD-dependent oxidoreductase [K03885; EC 1.6.5.9]
  BKP57_00135: menaquinol-cytochrome

## Modules complete in this genome
  Cytochrome bc1 complex respiratory unit (M00151)
  Cytochrome c oxidase, prokaryotes (M00155)
  Cytochrome aa3-600 menaquinol oxidase (M00416)
  F-type ATPase, prokaryotes and chloroplasts (M00157)
